O-antigen building blocks biosynthesis (E. coli) in Penicillium italicum
Subsystem of Pitalicum (Penicillium-GEMs), a genome-scale metabolic model of Penicillium italicum. It holds 3 reactions and 3 genes.
The model file names no subsystems; reactions are grouped by the subsystem or pathway that their identifiers have in BiGG, VMH, KEGG or MetaCyc, so a group may be only a fragment of its pathway.

1. no name ENZRXN-17283
   UDP-alpha-D-galactose => UDP-alpha-D-galactofuranose  (CCO-CYTOSOL)
   Genes: KGO64036.1

2. no name ENZRXN-18864
   beta-D-fructofuranose 6-phosphate + L-glutamine <=> L-glutamate + D-glucosamine 6-phosphate  (CCO-CYTOSOL)
   Genes: KGO76672.1

3. no name ENZRXNT9-2226
   N-acetyl-alpha-D-glucosamine 1-phosphate + UTP + H+ => UDP-N-acetyl-alpha-D-glucosamine + diphosphate  (CCO-CYTOSOL)
   Genes: KGO77144.1

Genes: KGO64036.1, KGO76672.1, KGO77144.1